Pathway: Biotin metabolism - Dialister pneumosintes
KEGG pathway dpn00780
Organism: Dialister pneumosintes (Prokaryotes > Bacteria > other Bacillota > Dialister)
The steps and any description are KEGG's general ones. This genome's genes are matched to them by orthology.
Class: Metabolism > Metabolism of cofactors and vitamins

[Pimeloyl-ACP biosynthesis, BioC-BioH pathway, malonyl-ACP => pimeloyl-ACP (module M00572, partly present)]
1) Malonyl-[acyl-carrier protein] => Malonyl-[acp] methyl ester. Reaction R09543. No gene is listed for this step.
2) Malonyl-[acp] methyl ester => 3-Ketoglutaryl-[acp] methyl ester. Malonyl-[acp] methyl ester + Malonyl-[acyl-carrier protein] <=> 3-Ketoglutaryl-[acp] methyl ester + CO2 + Acyl-carrier protein (R10115, EC 2.3.1.179). Catalysed by 3-oxoacyl-[acyl-carrier-protein] synthase II: BCB69_02115.
3) 3-Ketoglutaryl-[acp] methyl ester => 3-Hydroxyglutaryl-[acp] methyl ester. 3-Ketoglutaryl-[acp] methyl ester + NADPH + H+ <=> 3-Hydroxyglutaryl-[acp] methyl ester + NADP+ (R10116, EC 1.1.1.100). Catalysed by 3-oxoacyl-[acyl-carrier protein] reductase: BCB69_02105.
4) 3-Hydroxyglutaryl-[acp] methyl ester => Enoylglutaryl-[acp] methyl ester. 3-Hydroxyglutaryl-[acp] methyl ester <=> Enoylglutaryl-[acp] methyl ester + H2O (R10117, EC 4.2.1.59). Catalysed by 3-hydroxyacyl-[acyl-carrier-protein] dehydratase: BCB69_04860.
5) Enoylglutaryl-[acp] methyl ester => Glutaryl-[acp] methyl ester. Reaction R10118. No gene is listed for this step.
6) Glutaryl-[acp] methyl ester => 3-Ketopimeloyl-[acp] methyl ester. Glutaryl-[acp] methyl ester + Malonyl-[acyl-carrier protein] <=> 3-Ketopimeloyl-[acp] methyl ester + CO2 + Acyl-carrier protein (R10119, EC 2.3.1.179). Catalysed by 3-oxoacyl-[acyl-carrier-protein] synthase II: BCB69_02115.
7) 3-Ketopimeloyl-[acp] methyl ester => 3-Hydroxypimeloyl-[acp] methyl ester. 3-Ketopimeloyl-[acp] methyl ester + NADPH + H+ <=> 3-Hydroxypimeloyl-[acp] methyl ester + NADP+ (R10120, EC 1.1.1.100). Catalysed by 3-oxoacyl-[acyl-carrier protein] reductase: BCB69_02105.
8) 3-Hydroxypimeloyl-[acp] methyl ester => Enoylpimeloyl-[acp] methyl ester. 3-Hydroxypimeloyl-[acp] methyl ester <=> Enoylpimeloyl-[acp] methyl ester + H2O (R10121, EC 4.2.1.59). Catalysed by 3-hydroxyacyl-[acyl-carrier-protein] dehydratase: BCB69_04860.
9) Enoylpimeloyl-[acp] methyl ester => Pimeloyl-[acyl-carrier protein] methyl ester. Reaction R10122. No gene is listed for this step.
10) Pimeloyl-[acyl-carrier protein] methyl ester => Pimeloyl-[acyl-carrier protein]. Reaction R09725. No gene is listed for this step.

[Further reactions]
- 7,8-Diaminononanoate => Dethiobiotin. ATP + 7,8-Diaminononanoate + CO2 <=> ADP + Orthophosphate + Dethiobiotin (R03182, EC 6.3.3.3). Catalysed by dethiobiotin synthetase: BCB69_01425.
- Dethiobiotin => Biotin. Dethiobiotin + Sulfur donor + 2 S-Adenosyl-L-methionine + 2 e- + 2 H+ <=> Biotin + 2 L-Methionine + 2 5'-Deoxyadenosine (R01078, EC 2.8.1.6). Catalysed by biotin synthase: BCB69_04835.
- 8-Amino-7-(carboxyamino)nonanoate => Dethiobiotin. 8-Amino-7-(carboxyamino)nonanoate + ATP <=> Dethiobiotin + ADP + Orthophosphate (R12934, EC 6.3.3.3). Catalysed by dethiobiotin synthetase: BCB69_01425.
- Biotin => Biotinyl-5'-AMP. ATP + Biotin <=> Diphosphate + Biotinyl-5'-AMP (R01074, EC 6.3.4.15). Catalysed by BirA family transcriptional regulator, biotin operon repressor / biotin---[acetyl-CoA-carboxylase] ligase: BCB69_04100.
- Biotinyl-5'-AMP => Holo-[carboxylase]. Biotinyl-5'-AMP + Apo-[carboxylase] <=> AMP + Holo-[carboxylase] (R05145, EC 6.3.4.15). Catalysed by BirA family transcriptional regulator, biotin operon repressor / biotin---[acetyl-CoA-carboxylase] ligase: BCB69_04100.
